Cellular respiration > tricarboxylic acid cycle > succinate dehydrogenase complex > components > component SDH8
Spirodela polyrhiza, MapMan bin assignment (MapMan store resource 545)

Identifier: 2.3.6.1.8
Parent bin: Cellular respiration > tricarboxylic acid cycle > succinate dehydrogenase complex > components

Genes assigned to this bin (1):
- spipo5g0067100
